L-tryptophan degradation via kynurenine pathway in Chlorocebus sabaeus

Class: Amino-acid degradation. Proteins placed by automatic annotation (unreviewed entries).

Sub-pathway: L-kynurenine from L-tryptophan
Step 1 of 2: tryptophan 2,3-dioxygenase (EC 1.13.11.11). Genes: TDO2 (A0A0D9S1Q5)
  L-tryptophan + O2 = N-formyl-L-kynurenine [RHEA:24536]
Step 2 of 2: arylformamidase (EC 3.5.1.9). Genes: AFMID (A0A0D9S448)
  N-formyl-L-kynurenine + H2O = L-kynurenine + formate + H(+) [RHEA:13009]
